Secondary metabolism > nitrogen-containing secondary compounds > alkaloids
Ostreococcus lucimarinus, MapMan bin assignment (Mercator4 X4, Ensembl Plants 39)

Identifier: 9.3.1
Parent bin: Secondary metabolism > nitrogen-containing secondary compounds
Child terms with annotated genes: Secondary metabolism > nitrogen-containing secondary compounds > alkaloids > indole alkaloid synthesis (1)

Secondary metabolism > nitrogen-containing secondary compounds > alkaloids > indole alkaloid synthesis (1):
OSTLU_36228
